S-adenosyl-L-methionine biosynthesis in Halobacillus karajensis

Class: Amino-acid biosynthesis. Proteins placed by automatic annotation (unreviewed entries).

Sub-pathway: S-adenosyl-L-methionine from L-methionine
Step 1 of 1: methionine adenosyltransferase (EC 2.5.1.6). Genes: metK (BN983_03891, A0A024P9X2)
  L-methionine + ATP + H2O = S-adenosyl-L-methionine + phosphate + diphosphate [RHEA:21080]
